Organism: Dioscorea dumetorum
Source: MapMan bin assignment (PLAZA 5.0)

Genes assigned to this bin (2):
- DDU693G0405
- DDU679G0013

MapMan bin: RNA processing > pre-mRNA splicing > U2-type-intron-specific major spliceosome > U1 small nuclear ribonucleoprotein particle (snRNP) > protein factor (U1-70K)
Identifier: 16.2.1.1.1
Parent bin: RNA processing > pre-mRNA splicing > U2-type-intron-specific major spliceosome > U1 small nuclear ribonucleoprotein particle (snRNP)
